# Coenzyme metabolism > chlorophyll metabolism > chlorophyll catabolism > chlorophyll b reductase complex > component NYC1

Organism: Elaeis guineensis
Source: MapMan bin assignment (PLAZA 5.0)

Genes assigned to this bin (1):
- p5.00_sc00001_p0394

Identifier: 7.13.2.4.1
Parent bin: Coenzyme metabolism > chlorophyll metabolism > chlorophyll catabolism > chlorophyll b reductase complex
